One subsystem of EMBL GEMs Prochlorococcus marinus str MIT 9211 MIT9211, a genome-scale metabolic model of Prochlorococcus marinus str MIT 9211 MIT9211: 3 reactions and 2 genes.
The model file names no subsystems; reactions are grouped by the subsystem or pathway that their identifiers have in BiGG, VMH, KEGG or MetaCyc, so a group may be only a fragment of its pathway.

1. Methylglyoxal synthase, EC 4.2.3.3
   Dihydroxyacetone phosphate => Methylglyoxal + Phosphate  (cytosol)
   Genes: none (spontaneous)

2. Lactoylglutathione lyase, EC 4.4.1.5
   Reduced glutathione + Methylglyoxal => (R)-S-Lactoylglutathione  (cytosol)
   Genes: WP_012194782.1

3. Hydroxyacylglutathione hydrolase, EC 3.1.2.6
   H2O + (R)-S-Lactoylglutathione => Reduced glutathione + H+ + D-Lactate  (cytosol)
   Genes: WP_012195115.1

Subsystem: Methylglyoxal Metabolism